A KEGG organism pathway
Organism: Cottoperca gobio (Eukaryotes > Animals > Fishes > other Teleostei)
Derived from the reference map by orthology, which does not show that the pathway is active here.

## Interactions and regulation (reference wiring, genes placed by orthology)
Key: -> activation, -| inhibition, => induced expression, =| repressed expression, --- binding, -+- dissociation, ..> indirect effect, -/- lost interaction, ... state change.
Ultra-long-chain omega-hydroxy fatty acid --- the complex of 115008114 [KRT2] group (115008114 [KRT2], 115008615 [KRT2], 115008869 [KRT2], 115008917 [KRT2], 115010527 [KRT2], 115010544 [KRT2], 115010554 [KRT2], 115010686 [KRT2], 115021746 [KRT2]) + dsg2.1

## Genes
sptlc2b (115003682): serine palmitoyltransferase 2-like [K00654; EC 2.3.1.50]
sptlc1 (115017123): serine palmitoyltransferase 1 [K00654; EC 2.3.1.50]
sptlc3 (115020163): serine palmitoyltransferase 3 isoform X1 [K00654; EC 2.3.1.50]
115027284: serine palmitoyltransferase 2-like [K00654; EC 2.3.1.50]
gba1 (115021546): lysosomal acid glucosylceramidase [K01201; EC 3.2.1.45]
furina (115004588): furin-1-like [K01349; EC 3.4.21.75]
furinb (115009375): furin [K01349; EC 3.4.21.75]
115018781: calpain-1 catalytic subunit-like [K01367; EC 3.4.22.52]
115020111: calpain-1 catalytic subunit-like isoform X1 [K01367; EC 3.4.22.52]
capn1 (115024059): calpain-1 catalytic subunit-like [K01367; EC 3.4.22.52]
115027649: LOW QUALITY PROTEIN: calpain-9-like [K01367; EC 3.4.22.52]
115027655: calpain-8-like [K01367; EC 3.4.22.52]
blmh (115018286): bleomycin hydrolase [K01372; EC 3.4.22.40]
padi2 (115007982): protein-arginine deiminase type-2 [K01481; EC 3.5.3.15]
hal (115009960): histidine ammonia-lyase [K01745; EC 4.3.1.3]
ppp2r1bb (115017387): serine/threonine-protein phosphatase 2A 65 kDa regulatory subunit A beta isoform [K03456]
ppp2r2ca (115009815): serine/threonine-protein phosphatase 2A 55 kDa regulatory subunit B gamma isoform-like [K04354]
ppp2r2aa (115013131): serine/threonine-protein phosphatase 2A 55 kDa regulatory subunit B alpha isoform isoform X1 [K04354]
115014510: serine/threonine-protein phosphatase 2A 55 kDa regulatory subunit B beta isoform isoform X1 [K04354]
ppp2r2ba (115014521): serine/threonine-protein phosphatase 2A 55 kDa regulatory subunit B beta isoform isoform X1 [K04354]
ppp2r2ab (115016820): serine/threonine-protein phosphatase 2A 55 kDa regulatory subunit B alpha isoform [K04354]
ppp2r2d (115019882): serine/threonine-protein phosphatase 2A 55 kDa regulatory subunit B delta isoform isoform X1 [K04354]
ppp2cb (115013268): serine/threonine-protein phosphatase 2A catalytic subunit beta isoform [K04382; EC 3.1.3.16]
115014641: serine/threonine-protein phosphatase 2A catalytic subunit alpha isoform [K04382; EC 3.1.3.16]
ppp2cab (115018826): serine/threonine-protein phosphatase 2A catalytic subunit alpha isoform [K04382; EC 3.1.3.16]
kdsr (115021991): 3-ketodihydrosphingosine reductase [K04708; EC 1.1.1.102]
115007126: protein-glutamine gamma-glutamyltransferase K-like [K05619; EC 2.3.2.13]
tgm1l1 (115022488): protein-glutamine gamma-glutamyltransferase K-like [K05619; EC 2.3.2.13]
115005081: protein-glutamine gamma-glutamyltransferase 5-like [K05622; EC 2.3.2.13]
115008666: LOW QUALITY PROTEIN: protein-glutamine gamma-glutamyltransferase 5-like [K05622; EC 2.3.2.13]
115011023: LOW QUALITY PROTEIN: protein-glutamine gamma-glutamyltransferase 5-like [K05622; EC 2.3.2.13]
abca12 (115026519): LOW QUALITY PROTEIN: ATP-binding cassette sub-family A member 12 [K05646]
tjp1a (115006417): tight junction protein 1 [K05701]
tjp1b (115009291): tight junction protein 1 [K05701]
115005106: claudin-20-like [K06087]
115005107: claudin-20-like [K06087]
115005347: putative claudin-24 [K06087]
115006274: claudin-11-like [K06087]
115007387: claudin-19-like [K06087]
cldn18 (115007596): claudin-18 [K06087]
cldn19 (115008072): claudin-19 isoform X1 [K06087]
115012042: claudin-9-like [K06087]
cldni (115012351): claudin-4-like [K06087]
cldnk (115012702): claudin-4-like [K06087]
cldn5a (115013815): claudin-5 [K06087]
cldn26 (115013820): putative claudin-24 [K06087]
cldn35 (115015719): claudin-4-like [K06087]
115016955: claudin-23-like [K06087]
cldn34a (115017456): LOW QUALITY PROTEIN: claudin-34 [K06087]
115017560: claudin-3-like [K06087]
cldnf (115017615): claudin-4-like [K06087]
115017617: claudin-4-like [K06087]
115017618: claudin-4-like [K06087]
cldnj (115017619): claudin-4-like [K06087]
115017620: claudin-4-like [K06087]
cldna (115017621): claudin-4-like [K06087]
115017652: claudin-4-like [K06087]
115018128: claudin-3-like [K06087]
115018155: claudin-8-like [K06087]
115018156: claudin-8-like [K06087]
115018157: LOW QUALITY PROTEIN: claudin-17-like [K06087]
115018262: claudin-4-like [K06087]
115018628: claudin-like protein ZF-A89 [K06087]
115018705: claudin-4-like [K06087]
115018717: claudin-4-like [K06087]
115018718: claudin-like protein ZF-A89 [K06087]
115018719: claudin-4-like [K06087]
115018723: claudin-4-like [K06087]
115018760: claudin-4-like [K06087]
115018782: claudin-4-like [K06087]
115018875: claudin-4-like [K06087]
115018890: claudin-4-like [K06087]
cldn7b (115018967): claudin-7 [K06087]
115019275: claudin-3-like [K06087]
115019322: claudin-15-like [K06087]
cldn10d (115020654): claudin-10-like [K06087]
cldn12 (115020721): claudin-12 [K06087]
115021935: claudin-10-like [K06087]
cldn10e (115021941): claudin-10-like [K06087]
cldn10a (115021950): claudin-10-like [K06087]
cldn1 (115022811): claudin-1-like [K06087]
cldn15la (115022815): claudin-15-like [K06087]
cldn18 (115022883): claudin-18-like [K06087]
cldn7a (115023407): claudin-7-A [K06087]
cldn15a (115023759): claudin-15 [K06087]
115026173: claudin-10-like [K06087]
115026541: claudin-10-like [K06087]
115026567: claudin-10-like [K06087]
cldn14 (115026625): claudin-14 [K06087]
115026746: claudin-10-like [K06087]
cldn20 (115027110): claudin-20 [K06087]
cldn11a (115027901): claudin-11-like [K06087]
115007601: occludin [K06088]
oclnb (115013535): occludin [K06088]
oclna (115016531): occludin [K06088]
115022882: occludin [K06088]
115005821: collagen alpha-6(IV) chain-like [K06237]
col4a4 (115018060): collagen alpha-4(IV) chain-like isoform X1 [K06237]
col4a3 (115018193): collagen alpha-5(IV) chain-like isoform X1 [K06237]
115023038: collagen alpha-5(IV) chain-like [K06237]
115023039: collagen alpha-4(IV) chain-like [K06237]
col4a5 (115023513): collagen alpha-5(IV) chain isoform X1 [K06237]
col4a2 (115026235): collagen alpha-2(IV) chain isoform X1 [K06237]
col4a1 (115026236): LOW QUALITY PROTEIN: collagen alpha-1(IV) chain [K06237]
lama3 (115021963): LOW QUALITY PROTEIN: laminin subunit alpha-3 [K06240]
lamb3 (115007754): laminin subunit beta-3 [K06244]
115015010: integrin alpha-6-like [K06485]
115022535: integrin alpha-6-like [K06485]
itga6a (115026222): LOW QUALITY PROTEIN: integrin alpha-6 [K06485]
itgb4 (115024992): LOW QUALITY PROTEIN: integrin beta-4 [K06525]
dsg2.1 (115006921): desmoglein-2-like [K07597]
115005090: keratin, type I cytoskeletal 13-like [K07604]
115005091: keratin, type I cytoskeletal 13-like [K07604]
115007752: keratin, type I cytoskeletal 19-like [K07604]
115008654: keratin, type I cytoskeletal 18-like [K07604]
krt18a.1 (115010817): keratin, type I cytoskeletal 18-like isoform X1 [K07604]
115011071: keratin, type I cytoskeletal 18-like [K07604]
krt99 (115012405): keratin, type I cytoskeletal 19-like [K07604]
krt15 (115012414): keratin, type I cytoskeletal 13-like [K07604]
krt98 (115012422): keratin, type I cytoskeletal 13-like [K07604]
krt1-c5 (115013104): keratin, type I cytoskeletal 18-like [K07604]
115015831: keratin, type I cytoskeletal 13-like isoform X1 [K07604]
115016920: keratin, type I cytoskeletal 18-like [K07604]
115021732: keratin, type I cytoskeletal 18-like isoform X1 [K07604]
115008114: intermediate filament protein ON3-like [K07605]
115008615: LOW QUALITY PROTEIN: keratin, type II cytoskeletal 8-like [K07605]
115008869: keratin, type II cytoskeletal 8-like [K07605]
115008917: intermediate filament protein ON3-like [K07605]
115010527: keratin, type II cytoskeletal 8-like [K07605]
115010544: LOW QUALITY PROTEIN: intermediate filament protein ON3-like [K07605]
115010554: keratin, type II cytoskeletal cochleal-like [K07605]
115010686: keratin, type II cytoskeletal cochleal-like [K07605]
115021746: keratin, type II cytoskeletal 8-like [K07605]
115024872: prostasin [K08664; EC 3.4.21.-]
115011242: suppressor of tumorigenicity 14 protein homolog [K08670; EC 3.4.21.109]
st14a (115017363): suppressor of tumorigenicity 14 protein [K08670; EC 3.4.21.109]
st14 (115020969): LOW QUALITY PROTEIN: suppressor of tumorigenicity 14 protein homolog [K08670; EC 3.4.21.109]
pcsk6 (115027026): proprotein convertase subtilisin\/kexin type 6-like [K08672; EC 3.4.21.-]
115010904: long-chain fatty acid transport protein 1-like isoform X1 [K08745; EC 6.2.1.-]
slc27a1a (115011676): long-chain fatty acid transport protein 1 [K08745; EC 6.2.1.-]
slc27a4 (115017128): long-chain fatty acid transport protein 4 [K08745; EC 6.2.1.-]
jupa (115011849): junction plakoglobin-like [K10056]
115012554: junction plakoglobin-like [K10056]
elovl1b (115006857): elongation of very long chain fatty acids protein 1-like [K10247; EC 2.3.1.199]
elovl1a (115021994): elongation of very long chain fatty acids protein 1-like [K10247; EC 2.3.1.199]
115003755: elongation of very long chain fatty acids protein 4-like [K10249; EC 2.3.1.199]
elovl8b (115006739): LOW QUALITY PROTEIN: elongation of very long chain fatty acids protein 4-like [K10249; EC 2.3.1.199]
elovl4a (115021097): elongation of very long chain fatty acids protein 4-like [K10249; EC 2.3.1.199]
elovl8a (115022399): elongation of very long chain fatty acids protein 4-like [K10249; EC 2.3.1.199]
dspa (115022208): desmoplakin isoform X1 [K10381]
dst (115019721): dystonin [K10382]
evpla (115012214): envoplakin [K10383]
115012582: envoplakin [K10383]
ppl (115012862): periplakin [K10386]
pkp1b (115008398): plakophilin 1 [K10387]
pkp1a (115010763): plakophilin 1 [K10387]
pleca (115015515): plectin-like isoform X1 [K10388]
plecb (115020878): plectin-like isoform X1 [K10388]
ppp2r3b (115025963): serine/threonine-protein phosphatase 2A regulatory subunit B'' subunit beta-like isoform X1 [K11583]
ppp2r3c (115027131): LOW QUALITY PROTEIN: serine/threonine-protein phosphatase 2A regulatory subunit B'' subunit gamma [K11583]
ppp2r3a (115027141): serine/threonine-protein phosphatase 2A regulatory subunit B'' subunit alpha [K11583]
115027696: serine/threonine-protein phosphatase 2A regulatory subunit B'' subunit alpha-like [K11583]
ppp2r5d (115004558): LOW QUALITY PROTEIN: serine/threonine-protein phosphatase 2A 56 kDa regulatory subunit delta isoform [K11584]
ppp2r5eb (115005055): serine/threonine-protein phosphatase 2A 56 kDa regulatory subunit epsilon isoform isoform X1 [K11584]
ppp2r5b (115023499): LOW QUALITY PROTEIN: serine/threonine-protein phosphatase 2A 56 kDa regulatory subunit beta isoform [K11584]
ppp2r5ca (115027159): serine/threonine-protein phosphatase 2A 56 kDa regulatory subunit gamma isoform isoform X1 [K11584]
ppp2r5a (115028937): serine/threonine-protein phosphatase 2A 56 kDa regulatory subunit alpha isoform isoform X1 [K11584]
ppp2r5cb (115028976): serine/threonine-protein phosphatase 2A 56 kDa regulatory subunit gamma isoform-like isoform X1 [K11584]
pkp2 (115028463): plakophilin 2 [K12642]
abhd5a (115004583): 1-acylglycerol-3-phosphate O-acyltransferase ABHD5 isoform X1 [K13699; EC 2.3.1.51]
115015533: 1-acylglycerol-3-phosphate O-acyltransferase ABHD5-like isoform X1 [K13699; EC 2.3.1.51]
col7a1 (115008782): collagen type VII alpha [K16628]
gba2 (115023933): LOW QUALITY PROTEIN: non-lysosomal glucosylceramidase [K17108; EC 3.2.1.45]
s100a10a (115015626): protein S100-A1-like [K17274]
115021887: protein S100-A1-like [K17274]
115021888: protein S100-A1-like [K17274]
115003520: arachidonate 15-lipoxygenase B-like isoform X1 [K18684; EC 4.2.1.152, 5.4.4.7]
115003907: hydroperoxide isomerase ALOXE3-like [K18684; EC 4.2.1.152, 5.4.4.7]
115003908: hydroperoxide isomerase ALOXE3-like [K18684; EC 4.2.1.152, 5.4.4.7]
s100s (115015734): protein S100-A1-like isoform X1 [K23758]
s100a1 (115021373): protein S100-A1-like [K23758]
s100t (115021701): protein S100-A1-like [K23758]
115015297: ictacalcin-like [K23761]
s100a11 (115015897): protein S100-A13-like [K23765]
115021604: protein S100-A11-like [K23765]
s100v2 (115015708): protein S100-A14 [K23767]
s100u (115016157): 20-hydroxyecdysone protein-like [K23768]
115021702: protein S100-A16-like [K23768]
cers3a (115004452): ceramide synthase 2-like [K24622; EC 2.3.1.297, 2.3.1.298]
cers3b (115009955): ceramide synthase 2-like [K24622; EC 2.3.1.297, 2.3.1.298]
kaznb (115008562): kazrin-like isoform X1 [K28344]
115010420: kazrin-like isoform X1 [K28344]
pkp3a (115009656): plakophilin 3 [K28841]

This pathway is Cornified envelope formation - Cottoperca gobio.
KEGG pathway cgob04382
Class: Organismal Systems > Development and regeneration
